L-kynurenine degradation in Janthinobacterium svalbardense

Class: Amino-acid degradation. Proteins placed by automatic annotation (unreviewed entries).

Sub-pathway: L-alanine and anthranilate from L-kynurenine
Step 1 of 1: kynureninase (EC 3.7.1.3). Genes: kynU (CNX70_10970, A0A290X4G7)
  3-hydroxy-L-kynurenine + H2O = 3-hydroxyanthranilate + L-alanine + H(+) [RHEA:25143]
  L-kynurenine + H2O = anthranilate + L-alanine + H(+) [RHEA:16813]
